Platelet activation - Chlorocebus sabaeus (green monkey)
KEGG pathway csab04611
Organism: Chlorocebus sabaeus (green monkey) (Eukaryotes > Animals > Mammals > Primates)
Derived from the reference map by orthology, which does not show that the pathway is active here.
Class: Organismal Systems > Immune system

Platelets play a key and beneficial role for primary hemostasis on the disruption of the integrity of vessel wall. Platelet adhesion and activation at sites of vascular wall injury is initiated by adhesion to adhesive macromolecules, such as collagen and von Willebrand factor (vWF), or by soluble platelet agonists, such as ADP, thrombin, and thromboxane A2. Different receptors are stimulated by various agonists, almost converging in increasing intracellular Ca2+ concentration that stimulate platelet shape change and granule secretion and ultimately induce the "inside-out" signaling process leading to activation of the ligand-binding function of integrin alpha IIb beta 3. Binding of alpha IIb beta 3 to its ligands, mainly fibrinogen, mediates platelet adhesion and aggregation and triggers "outside-in" signaling, resulting in platelet spreading, additional granule secretion, stabilization of platelet adhesion and aggregation, and clot retraction.

## Interactions and regulation (reference wiring, genes placed by orthology)
  Thromboxane A2 activates TBXA2R.
  TBXA2R activates GNA13 and GNAQ.
  GNA13 activates ARHGEF1/ARHGEF12.
  ARHGEF1/ARHGEF12 activates RHOA.
  RHOA activates ROCK1/ROCK2.
  ROCK1/ROCK2 activates PPP1CA group (PPP1CA, PPP1CB, PPP1CC, PPP1R12A) by phosphorylation.
  PPP1CA group activates MYL12B/MYL12A by dephosphorylation.
  GNAQ activates PLCB3 group (PLCB3, PLCB2, PLCB4, PLCB1).
  PLCB3 group activates D-myo-Inositol 1,4,5-trisphosphate and Diacylglycerol.
  D-myo-Inositol 1,4,5-trisphosphate activates ITPR1/ITPR2/ITPR3.
  Diacylglycerol activates PRKCZ/PRKCI and RASGRP1/RASGRP2.
  RASGRP1/RASGRP2 activates RAP1A/RAP1B/103215555 [RAP1B].
  RASGRP1/RASGRP2 indirectly activates PLA2G4A group (PLA2G4A, PLA2G4C, PLA2G4F, PLA2G4D, PLA2G4E, PLA2G4B).
  RAP1A/RAP1B/103215555 [RAP1B] activates APBB1IP.
  APBB1IP activates TLN1/TLN2.
  TLN1/TLN2 activates ITGA2B/ITGB3.
  ITGA2B/ITGB3 activates GNA13.
  ITGA2B/ITGB3 binds FGA/FGB/FGG.
  GNA13 activates SRC.
  SRC activates ARHGAP35 by phosphorylation.
  SRC activates FCGR2A.
  ARHGAP35 inhibits RHOA.
  FCGR2A activates SYK.
  SYK activates PLCG2.
  PLCG2 activates D-myo-Inositol 1,4,5-trisphosphate and Diacylglycerol.
  PLA2G4A group activates Arachidonate.
  PRKCZ/PRKCI activates RAP1A/RAP1B/103215555 [RAP1B].
  ZNF408 activates F2R/F2RL3.
  F2R/F2RL3 activates GNA13 and GNAQ.
  ATP activates P2RX1.
  STIM1 indirectly activates ORAI1.
  ADP activates P2RX1, P2RY1 and P2RY12.
  P2RY1 activates GNAQ.
  P2RY12 activates GNAI3/GNAI1/GNAI2.
  GNAI3/GNAI1/GNAI2 activates PIK3CG/PIK3R6/PIK3R5.
  GNAI3/GNAI1/GNAI2 inhibits ADCY1 group (ADCY1, ADCY2, ADCY3, ADCY4, ADCY5, ADCY6, ADCY7, ADCY8, ADCY9).
  ADCY1 group activates 3',5'-Cyclic AMP.
  3',5'-Cyclic AMP inhibits ITPR1/ITPR2/ITPR3.
  3',5'-Cyclic AMP activates PRKACG/PRKACB/PRKACA.
  PRKACG/PRKACB/PRKACA activates VASP by phosphorylation.
  VASP activates ACTG1 group (ACTG1, ACTB, 103215020 [ACTB_G1], 103217237 [ACTB_G1], 103219323 [ACTB_G1], 103230823 [ACTB_G1], 103240948 [ACTB_G1]).
  ACTG1 group activates ITGA2B/ITGB3.
  Calcium cation activates MYLK4 group (MYLK4, MYLK, MYLK3, MYLK2) and RASGRP1/RASGRP2.
  MYLK4 group activates MYL12B/MYL12A by phosphorylation.
  FERMT3 activates ITGA2B/ITGB3.
  COL1A2/COL1A1/COL3A1 activates GP6 and ITGA2/ITGB1.
  GP6 binds LYN, FYN and FCER1G.
  FCER1G binds SYK.
  FCER1G activates PIK3CA group (PIK3CA, PIK3CD, PIK3CB, PIK3R1, PIK3R3, PIK3R2).
  PIK3CA group indirectly activates the complex of LCP2 + BTK + PLCG2 and AKT1/AKT3/AKT2.
  AKT1/AKT3/AKT2 activates NOS3 by phosphorylation.
  NOS3 activates Nitric oxide.
  Nitric oxide activates GUCY1A1 group (GUCY1A1, GUCY1A2, GUCY1B1, 103214549 [GUCY1B]).
  GUCY1A1 group activates 3',5'-Cyclic GMP.
  3',5'-Cyclic GMP activates PRKG1/PRKG2.
  PRKG1/PRKG2 activates MAPK13 group (MAPK13, MAPK14, MAPK11, MAPK12).
  MAPK13 group activates MAPK1/MAPK3.
  MAPK1/MAPK3 indirectly activates PLA2G4A group.
  FYN activates FCER1G by phosphorylation.
  LYN activates FCER1G by phosphorylation.
  ITGA2/ITGB1 activates PIK3CA group.
  Prostaglandin I2 activates PTGIR.
  PTGIR activates GNAS/103243499 [GNAS].
  GNAS/103243499 [GNAS] activates ADCY1 group.
  Phosphatidylinositol-3,4,5-trisphosphate activates RASGRP1/RASGRP2 and AKT1/AKT3/AKT2.
  ADAMTS13 inhibits VWF.
  VWF activates the complex of GP1BA + GP1BB + GP9 + GP5.
  The complex of GP1BA + GP1BB + GP9 + GP5 binds LYN.
  The complex of GP1BA + GP1BB + GP9 + GP5 activates PIK3CA group.
  PTGS1 activates Prostaglandin H2 and Prostaglandin G2.
  TBXAS1 activates Thromboxane A2.

## Genes
  103214549: guanylate cyclase soluble subunit beta-2-like [K12319; EC 4.6.1.2]
  ADCY2 (103214981): adenylate cyclase 2 [K08042; EC 4.6.1.1]
  103215020: actin, cytoplasmic 2-like [K05692]
  103215555: ras-related protein Rap-1b [K07836]
  PRKG1 (103216192): protein kinase, cGMP-dependent, type I [K07376; EC 2.7.11.12]
  103217237: actin, cytoplasmic 2-like [K05692]
  COL3A1 (103217501): collagen type III alpha 1 chain [K19720]
  VWF (103218442): von Willebrand factor [K03900]
  ITPR2 (103218776): inositol 1,4,5-trisphosphate receptor type 2 [K04959]
  PTGS1 (103218890): prostaglandin-endoperoxide synthase 1 [K00509; EC 1.14.99.1]
  PPP1CA (103218909): protein phosphatase 1 catalytic subunit alpha [K06269; EC 3.1.3.16]
  TLN1 (103219208): talin 1 [K06271]
  103219323: actin, cytoplasmic 1 [K05692]
  PRKACG (103219549): protein kinase cAMP-activated catalytic subunit gamma [K04345; EC 2.7.11.11]
  GNAQ (103219624): G protein subunit alpha q [K04634]
  SYK (103219736): spleen associated tyrosine kinase [K05855; EC 2.7.10.2]
  VAMP8 (103219942): vesicle associated membrane protein 8 [K08512]
  PPP1CB (103220572): protein phosphatase 1 catalytic subunit beta [K06269; EC 3.1.3.16]
  ADCY3 (103220665): adenylate cyclase 3 [K08043; EC 4.6.1.1]
  ROCK2 (103220805): Rho associated coiled-coil containing protein kinase 2 [K17388; EC 2.7.11.39]
  PIK3CA (103221212): phosphatidylinositol-4,5-bisphosphate 3-kinase catalytic subunit alpha [K00922; EC 2.7.1.153]
  ITGA2 (103221285): integrin subunit alpha 2 [K06481]
  PRKCI (103221331): protein kinase [K06069; EC 2.7.11.13]
  MAPK13 (103221595): mitogen-activated protein kinase 13 [K04441; EC 2.7.11.24]
  MAPK14 (103221596): mitogen-activated protein kinase 14 [K04441; EC 2.7.11.24]
  ITPR3 (103221654): inositol 1,4,5-trisphosphate receptor type 3 [K04960]
  MYLK4 (103222295): myosin light chain kinase family member 4 [K00907; EC 2.7.11.18]
  PIK3R1 (103222594): phosphoinositide-3-kinase regulatory subunit 1 [K02649]
  ROCK1 (103222670): Rho associated coiled-coil containing protein kinase 1 [K04514; EC 2.7.11.39]
  MYL12B (103222701): myosin light chain 12B [K12757]
  MYL12A (103222703): myosin light chain 12A [K12757]
  MAPK1 (103222941): mitogen-activated protein kinase 1 [K04371; EC 2.7.11.24]
  GP1BB (103222996): glycoprotein Ib platelet beta subunit [K06262]
  F2R (103223358): coagulation factor II thrombin receptor [K03914]
  MAPK11 (103223551): mitogen-activated protein kinase 11 [K04441; EC 2.7.11.24]
  MAPK12 (103223553): mitogen-activated protein kinase 12 [K04441; EC 2.7.11.24]
  FCGR2A (103223676): Fc fragment of IgG receptor IIa [K06472]
  FCER1G (103223689): Fc fragment of IgE receptor Ig [K07983]
  RAP1A (103224221): RAP1A, member of RAS oncogene family [K04353]
  GNAI3 (103224284): G protein subunit alpha i3 [K04630]
  PRKACB (103224540): protein kinase cAMP-activated catalytic subunit beta [K04345; EC 2.7.11.11]
  PIK3R3 (103224900): phosphoinositide-3-kinase regulatory subunit 3 [K02649]
  PIK3CD (103225637): phosphatidylinositol-4,5-bisphosphate 3-kinase catalytic subunit delta [K00922; EC 2.7.1.153]
  PRKCZ (103225772): protein kinase [K18952; EC 2.7.11.13]
  ADCY1 (103226115): adenylate cyclase 1 [K08041; EC 4.6.1.1]
  COL1A2 (103226536): collagen type I alpha 2 chain [K06236]
  GNAI1 (103226652): G protein subunit alpha i1 [K04630]
  PIK3CG (103226710): phosphatidylinositol-4,5-bisphosphate 3-kinase catalytic subunit gamma [K21289; EC 2.7.1.153]
  TBXAS1 (103227005): thromboxane [K01832; EC 5.3.99.5]
  NOS3 (103227233): nitric oxide synthase 3 [K13242; EC 1.14.13.39]
  ADCY9 (103227576): adenylate cyclase 9 [K08049; EC 4.6.1.1]
  RHOA (103227629): ras homolog family member [K04513]
  GNAI2 (103227664): G protein subunit alpha i2 [K04630]
  ITPR1 (103227941): inositol 1,4,5-trisphosphate receptor type 1 [K04958]
  GP9 (103228081): glycoprotein IX platelet [K06263]
  MYLK (103228167): myosin light chain kinase [K00907; EC 2.7.11.18]
  ADCY5 (103228169): adenylate cyclase 5 [K08045; EC 4.6.1.1]
  ADCY4 (103228726): adenylate cyclase 4 [K08044; EC 4.6.1.1]
  AKT1 (103229784): AKT serine/threonine kinase 1 [K04456; EC 2.7.11.1]
  PLA2G4A (103230418): phospholipase A2 group IVA [K16342; EC 3.1.1.4]
  MAPK3 (103230532): mitogen-activated protein kinase 3 [K04371; EC 2.7.11.24]
  103230823: actin-like [K05692]
  AKT3 (103230869): AKT serine/threonine kinase 3 [K04456; EC 2.7.11.1]
  MYLK3 (103232215): myosin light chain kinase 3 [K00907; EC 2.7.11.18]
  BTK (103232359): Bruton tyrosine kinase [K07370; EC 2.7.10.2]
  ADCY7 (103232667): adenylate cyclase 7 [K08047; EC 4.6.1.1]
  RASGRP2 (103233086): RAS guanyl releasing protein 2 [K12361]
  PLCB3 (103233299): phospholipase [K05858; EC 3.1.4.11]
  PLCG2 (103233371): phospholipase [K05859; EC 3.1.4.11]
  FERMT3 (103233401): fermitin family member 3 [K17084]
  TBXA2R (103233689): thromboxane A2 receptor [K04264]
  F2RL3 (103234119): F2R like thrombin/trypsin receptor 3 [K04236]
  PRKACA (103234377): cAMP-dependent protein kinase catalytic subunit alpha-like [K04345; EC 2.7.11.11]
  PIK3R2 (103234391): phosphoinositide-3-kinase regulatory subunit 2 [K02649]
  AKT2 (103234702): AKT serine/threonine kinase 2 [K04456; EC 2.7.11.1]
  ARHGEF1 (103234745): Rho guanine nucleotide exchange factor 1 [K12330]
  VASP (103234868): vasodilator-stimulated phosphoprotein [K06274]
  PTGIR (103234917): prostaglandin I2 (prostacyclin) receptor (IP) [K04263]
  ARHGAP35 (103234927): Rho GTPase activating protein 35 [K05732]
  GP6 (103235286): glycoprotein VI platelet [K06264]
  PLA2G4C (103235528): phospholipase A2 group IVC [K16342; EC 3.1.1.4]
  PRKG2 (103235875): protein kinase, cGMP-dependent, type II [K19477; EC 2.7.11.12]
  ZNF408 (103236354): zinc finger protein 408 [K01313; EC 3.4.21.5]
  FGB (103236419): fibrinogen beta chain [K03904]
  FGA (103236420): fibrinogen alpha chain [K03903]
  FGG (103236421): fibrinogen gamma chain [K03905]
  GUCY1A1 (103236428): guanylate cyclase 1 soluble subunit alpha [K12318; EC 4.6.1.2]
  GUCY1B1 (103236429): guanylate cyclase 1 soluble subunit beta [K12319; EC 4.6.1.2]
  LYN (103236819): LYN proto-oncogene, Src family tyrosine kinase [K05854; EC 2.7.10.2]
  ADCY8 (103237447): adenylate cyclase 8 [K08048; EC 4.6.1.1]
  APBB1IP (103238030): amyloid beta precursor protein binding family [K17704]
  ITGB1 (103238098): integrin subunit beta 1 [K05719]
  ADCY6 (103238242): adenylate cyclase 6 [K08046; EC 4.6.1.1]
  RAP1B (103238680): RAP1B, member of RAS oncogene family [K07836]
  PPP1R12A (103238782): protein phosphatase 1 regulatory subunit 12A [K06270]
  ORAI1 (103239286): ORAI calcium release-activated calcium modulator 1 [K16056]
  PPP1CC (103239526): protein phosphatase 1 catalytic subunit gamma [K06269; EC 3.1.3.16]
  ADAMTS13 (103239684): ADAM metallopeptidase with thrombospondin type 1 motif 13 [K08627; EC 3.4.24.87]
  FYN (103240563): FYN proto-oncogene, Src family tyrosine kinase [K05703; EC 2.7.10.2]
  103240948: actin, cytoplasmic 2-like [K05692]
  P2RY1 (103241450): purinergic receptor P2Y1 [K04270]
  P2RY12 (103241467): purinergic receptor P2Y12 [K04298]
  PIK3CB (103241599): phosphatidylinositol-4,5-bisphosphate 3-kinase catalytic subunit beta [K00922; EC 2.7.1.153]
  GP5 (103241942): glycoprotein V platelet [K06260]
  P2RX1 (103242171): purinergic receptor P2X 1 [K05215]
  PIK3R6 (103242366): phosphoinositide-3-kinase regulatory subunit 6 [K21290]
  PIK3R5 (103242368): phosphoinositide-3-kinase regulatory subunit 5 [K21290]
  GP1BA (103242552): glycoprotein Ib platelet alpha subunit [K06261]
  COL1A1 (103242943): collagen type I alpha 1 chain [K06236]
  GNA13 (103243186): G protein subunit alpha 13 [K04639]
  ITGB3 (103243277): integrin subunit beta 3 [K06493]
  ITGA2B (103243322): integrin subunit alpha 2b [K06476]
  103243499: neuroendocrine secretory protein 55 [K04632]
  GNAS (103243509): GNAS complex locus [K04632]
  ACTG1 (103243719): actin gamma 1 [K05692]
  LCP2 (103244954): lymphocyte cytosolic protein 2 [K07361]
  TLN2 (103245518): talin 2 [K06271]
  SNAP23 (103245766): synaptosome associated protein 23 [K08508]
  PLA2G4F (103245774): phospholipase A2 group IVF [K16342; EC 3.1.1.4]
  PLA2G4D (103245776): phospholipase A2 group IVD [K16342; EC 3.1.1.4]
  PLA2G4E (103245777): phospholipase A2 group IVE [K16342; EC 3.1.1.4]
  PLCB2 (103245842): phospholipase [K05858; EC 3.1.4.11]
  RASGRP1 (103245866): RAS guanyl releasing protein 1 [K04350]
  PLA2G4B (103246100): phospholipase A2 group IVB [K16342; EC 3.1.1.4]
  SRC (103246384): SRC proto-oncogene, non-receptor tyrosine kinase [K05704; EC 2.7.10.2]
  PLCB4 (103246591): phospholipase [K05858; EC 3.1.4.11]
  PLCB1 (103246657): phospholipase [K05858; EC 3.1.4.11]
  ACTB (103246953): actin beta [K05692]
  STIM1 (103247973): stromal interaction molecule 1 [K16059]
  MYLK2 (103248051): myosin light chain kinase 2 [K00907; EC 2.7.11.18]
  GUCY1A2 (103248387): guanylate cyclase 1 soluble subunit alpha 2 [K12318; EC 4.6.1.2]
  ARHGEF12 (103248653): Rho guanine nucleotide exchange factor 12 [K07532]

## Compounds on the reference map, across all species
ATP; ADP; Calcium cation; Diacylglycerol; Arachidonate; Prostaglandin H2; Nitric oxide; 3',5'-Cyclic AMP; 3',5'-Cyclic GMP; D-myo-Inositol 1,4,5-trisphosphate; Prostaglandin I2; Thromboxane A2; Prostaglandin G2; Phosphatidylinositol-3,4,5-trisphosphate

## Related pathways
  Arachidonic acid metabolism; Rap1 signaling pathway; Calcium signaling pathway; PI3K-Akt signaling pathway; Complement and coagulation cascades; Renal cell carcinoma
